Phospholipid metabolism in Mycoplasmopsis gallopavonis

Class: Lipid metabolism. Proteins placed by automatic annotation (unreviewed entries).

Member: acyl phosphate:glycerol-3-phosphate acyltransferase (EC 2.3.1.275). Genes: plsY (NCTC10186_00456, A0A449AZJ2)
  an acyl phosphate + sn-glycerol 3-phosphate = a 1-acyl-sn-glycero-3-phosphate + phosphate [RHEA:34075]
Member: phosphate acyltransferase (EC 2.3.1.274). Genes: plsX (NCTC10186_00117, A0A449AYR7)
  a fatty acyl-[ACP] + phosphate = an acyl phosphate + holo-[ACP] [RHEA:42292]
